Methylglyoxal degradation in Candidatus Phycosocius bacilliformis

Class: Secondary metabolite metabolism. Proteins placed by automatic annotation (unreviewed entries).

Sub-pathway: (R)-lactate from methylglyoxal
Step 2 of 2: hydroxyacylglutathione hydrolase (EC 3.1.2.6). Genes: gloB_1 (PbB2_01135, A0A2P2E8T9)
  an S-(2-hydroxyacyl)glutathione + H2O = a 2-hydroxy carboxylate + glutathione + H(+) [RHEA:21864]
